Glycosylphosphatidylinositol-anchor biosynthesis in Pseudomonas palleroniana

Class: Glycolipid biosynthesis. Proteins placed by automatic annotation (unreviewed entries).

Other members. Genes: C9383_13355 (A0A1H5JMD2)
